Pathway: D-Amino acid metabolism - Yersinia pestis CO92 (biovar Orientalis)
KEGG pathway ype00470
Organism: Yersinia pestis CO92 (biovar Orientalis) (Prokaryotes > Bacteria > Enterobacteria > Yersinia)
Projected from a reference pathway through KEGG orthologs, so not all of it need apply to this organism.
Class: Metabolism > Metabolism of other amino acids

Staphylopine biosynthesis, L-histidine => staphylopine (module M00949, partly present)
Step 1: L-Histidine <=> D-Histidine. Reaction R12313. No gene is listed for this step.
Step 2: D-Histidine => (2S)-2-Amino-4-{[(1R)-1-carboxy-2-(1H-imidazol-4-yl)ethyl]amino}butanoate. S-Adenosyl-L-methionine + D-Histidine <=> (2S)-2-Amino-4-{[(1R)-1-carboxy-2-(1H-imidazol-4-yl)ethyl]amino}butanoate + 5'-Methylthioadenosine (R12341, EC 2.5.1.152). Catalysed by histidine 2-aminobutanoyltransferase: YPO1346.
Step 3: (2S)-2-Amino-4-{[(1R)-1-carboxy-2-(1H-imidazol-4-yl)ethyl]amino}butanoate => Staphylopine. Staphylopine + NADP+ + H2O <=> (2S)-2-Amino-4-{[(1R)-1-carboxy-2-(1H-imidazol-4-yl)ethyl]amino}butanoate + Pyruvate + NADPH + H+ (R12237, EC 1.5.1.52). Catalysed by staphylopine/pseudopaline/yersinopine dehydrogenase: YPO1347.

Further reactions
* L-Arginine <=> D-Arginine (R00567, EC 5.1.1.10). Catalysed by amino-acid racemase: YPO2758; amino-acid racemase: YPO1687.
* L-Alanine <=> D-Alanine (R00401, EC 5.1.1.1). Catalysed by alanine racemase: alr (YPO0321).
* D-Alanine => D-Alanyl-D-alanine. ATP + 2 D-Alanine <=> ADP + Orthophosphate + D-Alanyl-D-alanine (R01150, EC 6.3.2.4). Catalysed by D-alanine-D-alanine ligase: ddl (YPO0557).
* L-Glutamine <=> D-Glutamine (R00579, EC 5.1.1.10). Catalysed by amino-acid racemase: YPO2758; amino-acid racemase: YPO1687.
* D-Glutamine => D-Glutamate. D-Glutamine + H2O <=> D-Glutamate + Ammonia (R01579, EC 3.5.1.2). Catalysed by glutaminase: YPO0949, YPO1939.
* D-Glutamate => UDP-N-acetylmuramoyl-L-alanyl-D-glutamate. ATP + UDP-N-acetylmuramoyl-L-alanine + D-Glutamate <=> ADP + Orthophosphate + UDP-N-acetylmuramoyl-L-alanyl-D-glutamate (R02783, EC 6.3.2.9). Catalysed by UDP-N-acetylmuramoylalanine--D-glutamate ligase: murD (YPO0553).
* N-Acetyl-D-glutamate <=> N-Acetyl-L-glutamate (R13097, EC 5.1.1.25). Catalysed by L-Ala-D/L-Glu epimerase / N-acetyl-D-glutamate racemase: YPO2341.
* L-Glutamate <=> D-Glutamate (R00260, EC 5.1.1.3). Catalysed by glutamate racemase: dga (YPO3909).
* L-Serine <=> D-Serine (R00589, EC 5.1.1.10). Catalysed by amino-acid racemase: YPO2758; amino-acid racemase: YPO1687.
* L-Ornithine <=> D-Ornithine (R00672, EC 5.1.1.10). Catalysed by amino-acid racemase: YPO2758; amino-acid racemase: YPO1687.
* D-Phenylalanine => Phenylpyruvate. D-Phenylalanine + H2O + Quinone <=> Phenylpyruvate + Ammonia + Hydroquinone (R01374, EC 1.4.5.1). Catalysed by D-amino-acid dehydrogenase: dadA (YPO2147).
* L-Cysteine <=> D-Cysteine (R00903, EC 5.1.1.10). Catalysed by amino-acid racemase: YPO2758; amino-acid racemase: YPO1687.
* D-Cysteine => Pyruvate. D-Cysteine + H2O <=> Hydrogen sulfide + Ammonia + Pyruvate (R01874, EC 4.4.1.15). Catalysed by D-cysteine desulfhydrase: YedO (YPO1845).
* LL-2,6-Diaminoheptanedioate <=> meso-2,6-Diaminoheptanedioate (R02735, EC 5.1.1.7). Catalysed by diaminopimelate epimerase: dapF (YPO3845).
* meso-2,6-Diaminoheptanedioate => L-Lysine. meso-2,6-Diaminoheptanedioate <=> L-Lysine + CO2 (R00451, EC 4.1.1.20). Catalysed by diaminopimelate decarboxylase: lysA (YPO0796).
* L-Lysine <=> D-Lysine (R00460, EC 5.1.1.10). Catalysed by amino-acid racemase: YPO2758; amino-acid racemase: YPO1687.
* Pseudopaline + NADP+ + H2O <=> N-[(3S)-3-Amino-3-carboxypropyl]-L-histidine + 2-Oxoglutarate + NADPH + H+ (R13703). Catalysed by staphylopine/pseudopaline/yersinopine dehydrogenase: YPO1347.

Compounds on the reference map, across all species
Pyruvate; L-Glutamate; 2-Oxoglutarate; Oxaloacetate; Glycine; L-Alanine; L-Lysine; L-Aspartate; L-Arginine; L-Glutamine; L-Serine; L-Methionine; L-Ornithine; L-Phenylalanine; Acetaldehyde; L-Cysteine; D-Alanine; Putrescine; L-Histidine; L-Proline; Phenylpyruvate; L-Threonine; D-Glutamate; D-Aspartate; 5-Aminopentanoate; 2,5-Dioxopentanoate; D-Ornithine; N-Acetyl-L-glutamate; LL-2,6-Diaminoheptanedioate; meso-2,6-Diaminoheptanedioate; UDP-N-acetylmuramoyl-L-alanyl-D-glutamate; D-Lysine; D-Serine; D-Proline; D-Arginine; D-Cysteine; D-Glutamine; D-Threonine; D-Methionine; D-Alanyl-D-alanine; 5-Amino-2-oxopentanoic acid; Hydroxyproline; 4-Methylthio-2-oxobutanoic acid; Bacitracin; Cadaverine; D-Lombricine; 5-Oxo-D-proline; D-Phenylalanine; N-Phospho-D-lombricine; 6-Amino-2-oxohexanoate; 2-Amino-4-oxopentanoic acid; cis-4-Hydroxy-D-proline; 1-Pyrroline-2-carboxylate; 5-Guanidino-2-oxopentanoate; 5-D-Glutamyl-D-glutamyl-peptide; (2R,4S)-2,4-Diaminopentanoate; O-D-Alanyl-poly(ribitol phosphate); 1-Pyrroline-4-hydroxy-2-carboxylate; D-Alanyl-alanyl-poly(glycerolphosphate); (2R,5S)-2,5-Diaminohexanoate; N-Acetyl-D-phenylalanine; 2-Amino-5-oxohexanoate; Linatine; 2-Oxo-4-hydroxy-5-aminovalerate; Pyrrole-2-carboxylate; D-Histidine; Staphylopine; (2S)-2-Amino-4-{[(1R)-1-carboxy-2-(1H-imidazol-4-yl)ethyl]amino}butanoate; N-Acetyl-D-glutamate

Related pathways
* Glycolysis / Gluconeogenesis; Citrate cycle (TCA cycle); Alanine, aspartate and glutamate metabolism; Glycine, serine and threonine metabolism; Cysteine and methionine metabolism; Lysine biosynthesis; Lysine degradation; Arginine and proline metabolism; Histidine metabolism; Phenylalanine metabolism; Peptidoglycan biosynthesis; Pyruvate metabolism
